MapMan bin: Protein translocation > peroxisome > PEX19 insertion system
Species: Fragaria vesca
Database: MapMan bin assignment (PLAZA 5.0)
Identifier: 23.4.2
Parent bin: Protein translocation > peroxisome
Child terms with annotated genes: Protein translocation > peroxisome > PEX19 insertion system > chaperone component PEX19 (1); Protein translocation > peroxisome > PEX19 insertion system > membrane anchor component PEX3 (1); Protein translocation > peroxisome > PEX19 insertion system > PEX3-recruiting component PEX16 (1)

Protein translocation > peroxisome > PEX19 insertion system > chaperone component PEX19 (1):
FvH4_5g18890

Protein translocation > peroxisome > PEX19 insertion system > membrane anchor component PEX3 (1):
- FvH4_5g17050

Protein translocation > peroxisome > PEX19 insertion system > PEX3-recruiting component PEX16 (1):
FvH4_7g12840
